MapMan bin: Protein homeostasis > ubiquitin-proteasome system > ubiquitin-fold protein deconjugation > SUMO deconjugation > protease (OTS)
Species: Panicum hallii
Database: MapMan bin assignment (PLAZA 5.0)
Identifier: 19.2.3.2.3
Parent bin: Protein homeostasis > ubiquitin-proteasome system > ubiquitin-fold protein deconjugation > SUMO deconjugation

Genes assigned to this bin (4):
Pahal.3G035500, Pahal.3G491300, Pahal.4G247700, Pahal.5G167100
